AGORA2 Enorma timonensis GD5: Cholesterol metabolism
Organism: Enorma timonensis GD5
4 reactions and 1 gene.

1. (S)-2,3-epoxysqualene synthase, EC 5.4.99.7
   lanosterol -> (S)-2,3-epoxysqualene  (cytosol)
   MetaNetX MNXR3256

2. Squalene epoxidase, endoplasmic reticular (nad[c]), reversed, EC 1.14.13.132
   (S)-2,3-epoxysqualene + Water + Nicotinamide adenine dinucleotide -> proton + Nicotinamide adenine dinucleotide - reduced + O2 + squalene  (cytosol)
   MetaNetX MNXR81083

3. Farnesyl diphosphate synthase, EC 2.5.1.21
   Nicotinamide adenine dinucleotide phosphate + 2 Diphosphate + squalene -> 2 Farnesyl diphosphate + proton + Nicotinamide adenine dinucleotide phosphate - reduced  (cytosol)
   MetaNetX MNXR55919

4. Farnesyltranstransferase (Trans, Trans, Cis-Geranylgeranyl Diphosphate-Generating), EC 2.5.1.-
   Farnesyl diphosphate + Isopentenyl diphosphate -> Diphosphate + trans,trans,cis-Geranylgeranyl diphosphate  (cytosol)
   Genes: BN423_RS01695
   MetaNetX MNXR99666